A KEGG organism pathway
Organism: Carassius auratus (goldfish) (Eukaryotes > Animals > Fishes > Cypriniformes)
Projected from a reference pathway through KEGG orthologs, so not all of it need apply to this organism.

Interactions and regulation (reference wiring, genes placed by orthology):
csnk1e/113056037 [CSNK1E] changes state to csnk1e/113056037 [CSNK1E].
csnk1e/113056037 [CSNK1E] changes state to csnk1e/113056037 [CSNK1E].
csnk1e/113056037 [CSNK1E] inhibits 113044203 [CLOCK] group (113044203 [CLOCK], 113063324 [CLOCK], 113106618 [CLOCK], 113106984 [CLOCK], 113120992 [CLOCK]).
113044203 [CLOCK] group induces expression of 113056529 [HLF]/113073766 [HLF]/113111613 [HLF].
113056529 [HLF]/113073766 [HLF]/113111613 [HLF] induces expression of 113044203 [CLOCK] group.

Genes:
113044203: circadian locomoter output cycles protein kaput-like isoform X1 [K02223; EC 2.3.1.48]
113063324: circadian locomoter output cycles protein kaput-like [K02223; EC 2.3.1.48]
113106618: circadian locomoter output cycles protein kaput-like isoform X1 [K02223; EC 2.3.1.48]
113106984: circadian locomoter output cycles protein kaput-like isoform X1 [K02223; EC 2.3.1.48]
113120992: circadian locomoter output cycles protein kaput-like isoform X1 [K02223; EC 2.3.1.48]
gsk3bb (113043366): glycogen synthase kinase-3 beta-like [K03083; EC 2.7.11.26]
113044064: glycogen synthase kinase-3 beta-like [K03083; EC 2.7.11.26]
113044747: glycogen synthase kinase-3 beta-like [K03083; EC 2.7.11.26]
113053287: glycogen synthase kinase-3 beta-like isoform X1 [K03083; EC 2.7.11.26]
gsk3ba (113108968): glycogen synthase kinase-3 beta isoform X1 [K03083; EC 2.7.11.26]
113056037: casein kinase I-like [K08960; EC 2.7.11.1]
csnk1e (113111731): casein kinase I-like [K08960; EC 2.7.11.1]
113056529: hepatic leukemia factor-like [K09057]
113073766: hepatic leukemia factor-like [K09057]
113111613: hepatic leukemia factor-like isoform X1 [K09057]
113043991: ataxin-2-like protein isoform X1 [K23625]
113046877: ataxin-2-like protein isoform X1 [K23625]
113049156: ataxin-2-like isoform X1 [K23625]
113078213: ataxin-2-like isoform X1 [K23625]
113044309: protein LSM12 homolog B [K23643]

This pathway is Circadian rhythm - fly - Carassius auratus (goldfish).
KEGG pathway caua04711
Class: Organismal Systems > Environmental adaptation

Circadian rhythm is an internal biological clock, which enables to sustain an approximately 24-hour rhythm in the absence of environmental cues. In the fruit fly Drosophila melanogaster, seven genes that contribute to the central clock function are known: period (per), timeless (tim), Clock (Clk), cycle (cyc), vrille (vri), double-time (dbt), and shaggy (sgg). The core of the circadian clock consists of molecular feedback loops where per and tim gene products (PER and TIM proteins) eventually turn off their own transcription. The CLK/CYC heterodimer activates transcription of per and tim genes, while the PER and TIM repressor proteins accumulate in the cytoplasm. After nuclear entry of PER and TIM, transcription is inhibited by direct binding of the PER/TIM heterodimer to the CLK/CYC heterodimer. This shutoff lasts until the PER and TIM proteins are degraded allowing a new round of transcription to occur.
